# Klk6
Organism: Mus musculus (translated from human by orthology)
Evidence: text mining, prediction, high-throughput screens or automatic expansion of pathway diagrams; not curated as such by hand
Identifier: H3BKZ6

Text-mined or predicted regulation:
Transcription factors without a cited paper, each regulates transcription of Klk6: Bcl3, Chd2, E2f6, Ebf1, Ep300, Mef2a, Nfkb1, Spi1, Srf, Tbp, Tcf12, Usf1, Zeb1 [ENCODE-distal]; Esr1, Tfap2c [PAZAR, DoRothEA confidence D]